mannitol biosynthesis

Organism: Zostera marina
Source: ZmarinaCyc enzyme list, placed on PMN pathways by enzyme name (computationally predicted pathway/genome database)

Reactions in order:
1. β-D-fructofuranose 6-phosphate <=> D-mannopyranose 6-phosphate (EC 5.3.1.8; MANNPISOM-RXN)
   enzyme: mannose-6-phosphate isomerase, encoded by Zosma04g05790, Zosma05g32370
2. D-mannopyranose 6-phosphate + NADPH + H+ => NADP+ + D-mannitol 1-phosphate (EC 1.1.1.224; MANNOSE-6-PHOSPHATE-6-REDUCTASE-RXN)
   no enzyme is linked to this step in the database
3. H2O + D-mannitol 1-phosphate => phosphate + D-mannitol (EC 3.1.3.22; MANNITOL-1-PHOSPHATASE-RXN)
   no enzyme is linked to this step in the database

Genes (2): Zosma04g05790, Zosma05g32370

Identifier: PWY-3881
Pathway class: Alditol Biosynthesis
Evidence in the reference record: computational

Summary (from the reference record of this pathway):
Mannitol, a six carbon polyol, is the most widely distributed sugar alcohol in nature and has been reported in more than 100 species of vascular plants. Mannitol is known as a 'compatible solute' because its accumulation does not interfere with normal metabolism. High compatible solute concentrations prevent loss of water or balance salt accumulation; however protection may also occur at concentrations too low for significant osmotic effects. It has been suggested that sugar alcohols, because of their water-like hydroxyl groups, may mimic the structure of water and maintain an artificial sphere of hydration around macromolecules. They have also been postulated as scavengers of activated oxygen species preventing peroxidation of lipids and resulting cell damage. In plants, mannitol comprises a significant portion of the soluble carbohydrates in many species. Mannitol synthesis occurs simultaneously with either sucrose synthesis or with raffinose saccharide synthesis. To date no plants have been found that only produce mannitol. Mannitol is a major photosynthetic product and form of transportable carbohydrate comprising 10 to 60% of the soluble carbohydrates. Additionally, mannitol-producing plants exhibit a high degree of salt tolerance. In higher plants, mannitol biosynthesis occurs via the isomerization of fructose-6-phosphate to mannose-6-phosphate which is in turn converted to mannitol-1-phosphate by the NADPH-dependent mannose-6-phosphate reductase, M6PR. The final step of conversion of mannitol-1-phosphate to mannitol is irreversible. Interestingly, transgenic Arabidopsis plants overexpressing Apium graveolens M6PR were shown to produce mannitol but also a mannitol-derivative: 1-O-β-D-glucopyranosyl-D-mannitol (GPM), one of two constituents of the industrial sweetener isomalt. Incidentally, these transgenic plants were also shown to have increased salt-tolerance without any observed phenotypical defects.
